Cysteine and methionine metabolism - Kitasatospora hibisci
KEGG pathway knb00270
Organism: Kitasatospora hibisci (Prokaryotes > Bacteria > Actinomycetota > Kitasatospora)
The steps and any description are KEGG's general ones. This genome's genes are matched to them by orthology.
Only part of this genome's gene assignments is listed here.
Class: Metabolism > Amino acid metabolism

Methionine degradation (module M00035, partly present):
1) L-Methionine => S-Adenosyl-L-methionine. Orthophosphate + Diphosphate + S-Adenosyl-L-methionine <=> ATP + L-Methionine + H2O (R00177, EC 2.5.1.6). Catalysed by S-adenosylmethionine synthetase: metK (ACF9IK_28780).
2) S-Adenosyl-L-methionine => S-Adenosyl-L-homocysteine. Reaction R04858.
3) S-Adenosyl-L-homocysteine => L-Homocysteine. S-Adenosyl-L-homocysteine + H2O <=> Adenosine + L-Homocysteine (R00192, EC 3.13.2.1). Catalysed by adenosylhomocysteinase: ahcY (ACF9IK_22640).
4) L-Serine + L-Homocysteine => L-Cystathionine. Reaction R01290.

Further reactions:
  L-Homoserine => O-Phospho-L-homoserine. ATP + L-Homoserine <=> ADP + O-Phospho-L-homoserine (R01771, EC 2.7.1.39). Catalysed by homoserine kinase: thrB (ACF9IK_12965).
  L-Homocysteine => L-Methionine. 5-Methyltetrahydrofolate + L-Homocysteine <=> Tetrahydrofolate + L-Methionine (R00946, EC 2.1.1.13). Catalysed by 5-methyltetrahydrofolate--homocysteine methyltransferase: metH (ACF9IK_27830).
  L-Homocysteine => L-Methionine. 5-Methyltetrahydropteroyltri-L-glutamate + L-Homocysteine <=> Tetrahydropteroyltri-L-glutamate + L-Methionine (R04405, EC 2.1.1.14). Catalysed by 5-methyltetrahydropteroyltriglutamate--homocysteine methyltransferase: metE (ACF9IK_35585).
  O-Acetyl-L-serine + Hydrogen sulfide => L-Cysteine. O-Acetyl-L-serine + Hydrogen sulfide <=> L-Cysteine + Acetate (R00897, EC 2.5.1.47). Catalysed by cysteine synthase: ACF9IK_06520.
  L-Homocysteine => L-Methionine. S-Methyl-L-methionine + L-Homocysteine <=> 2 L-Methionine (R11063, EC 2.1.1.10). Catalysed by homocysteine S-methyltransferase: mmuM (ACF9IK_06210).
  2-Oxobutanoate <=> (S)-2-Aminobutanoate. (S)-2-Aminobutanoate + 2-Oxoglutarate <=> 2-Oxobutanoate + L-Glutamate (R10991, EC 2.6.1.42). Catalysed by branched-chain amino acid aminotransferase: ACF9IK_12320, ACF9IK_23120.
  (S)-2-Aminobutanoate => gamma-L-Glutamyl-L-2-aminobutyrate. ATP + L-Glutamate + (S)-2-Aminobutanoate <=> ADP + Orthophosphate + gamma-L-Glutamyl-L-2-aminobutyrate (R10993, EC 6.3.2.2). Catalysed by glutamate---cysteine ligase: egtA (ACF9IK_07195).
  3-Sulfino-L-alanine => 3-Sulfinylpyruvate. 3-Sulfino-L-alanine + 2-Oxoglutarate <=> 3-Sulfinylpyruvate + L-Glutamate (R02619, EC 2.6.1.1). Catalysed by aspartate aminotransferase: ACF9IK_01530, ACF9IK_21310.
  L-Cysteine <=> Mercaptopyruvate. L-Cysteine + 2-Oxoglutarate <=> Mercaptopyruvate + Glutamate (R00896, EC 2.6.1.1). Catalysed by aspartate aminotransferase: ACF9IK_01530, ACF9IK_21310.
  L-Cysteate <=> 3-Sulfopyruvate. L-Cysteate + 2-Oxoglutarate <=> 3-Sulfopyruvate + L-Glutamate (R02433, EC 2.6.1.1). Catalysed by aspartate aminotransferase: ACF9IK_01530, ACF9IK_21310.
  O-Phospho-L-serine <=> 3-Phosphonooxypyruvate. O-Phospho-L-serine + 2-Oxoglutarate <=> 3-Phosphonooxypyruvate + L-Glutamate (R04173, EC 2.6.1.52). Catalysed by phosphoserine aminotransferase: serC (ACF9IK_15365).
  3-Phosphonooxypyruvate <=> 3-Phospho-D-glycerate. 3-Phospho-D-glycerate + NAD+ <=> 3-Phosphonooxypyruvate + NADH + H+ (R01513, EC 1.1.1.95). Catalysed by D-3-phosphoglycerate dehydrogenase / 2-oxoglutarate reductase: serA (ACF9IK_12345).
  O-Phospho-L-serine => L-Cysteine. O-Phospho-L-serine + Hydrogen sulfide <=> L-Cysteine + Orthophosphate (R07274, EC 2.5.1.47). Catalysed by cysteine synthase: ACF9IK_06520.
